Cell wall > cutin and suberin > cuticular lipid formation
Cyanidioschyzon merolae, MapMan bin assignment (Mercator4 X4, Ensembl Plants 39)

Identifier: 21.9.1
Parent bin: Cell wall > cutin and suberin
Child terms with annotated genes: Cell wall > cutin and suberin > cuticular lipid formation > alkane-forming pathway (1)

Cell wall > cutin and suberin > cuticular lipid formation > alkane-forming pathway (1):
CYME_CMP154C
